Organism: Moraxella macacae 0408225. Proteins placed by automatic annotation (unreviewed entries).

Sub-pathway: (S)-malate from isocitrate
Step 2 of 2: malate synthase (EC 2.3.3.9). Genes: glcB (MOMA_00715, L2F727)
  glyoxylate + acetyl-CoA + H2O = (S)-malate + CoA + H(+) [RHEA:18181]

Pathway: glyoxylate cycle (carbohydrate metabolism) in Moraxella macacae 0408225.
